Fatty acid biosynthesis in Niastella vici

Class: Lipid metabolism. Proteins placed by automatic annotation (unreviewed entries).

Member: beta-ketoacyl-[acyl-carrier-protein] synthase III (EC 2.3.1.180). Genes: fabH (A3860_29580, A0A1V9FUT5)
  malonyl-[ACP] + acetyl-CoA + H(+) = 3-oxobutanoyl-[ACP] + CO2 + CoA [RHEA:12080]
Member: 3-oxoacyl-[acyl-carrier-protein] reductase (EC 1.1.1.100). Genes: A3860_14285 (A0A1V9G5C8)
  a (3R)-hydroxyacyl-[ACP] + NADP(+) = a 3-oxoacyl-[ACP] + NADPH + H(+) [RHEA:17397]
Member: beta-ketoacyl-[acyl-carrier-protein] synthase I (EC 2.3.1.41); beta-ketoacyl-[acyl-carrier-protein] synthase II (EC 2.3.1.179). Genes: A3860_10595 (A0A1V9FF72), A3860_19155 (A0A1V9G2S9)
  a fatty acyl-[ACP] + malonyl-[ACP] + H(+) = a 3-oxoacyl-[ACP] + holo-[ACP] + CO2 [RHEA:22836]
  (9Z)-hexadecenoyl-[ACP] + malonyl-[ACP] + H(+) = 3-oxo-(11Z)-octadecenoyl-[ACP] + holo-[ACP] + CO2 [RHEA:55040]
Other members. Genes: A3860_38620 (A0A1V9FLE1), acpP (A3860_19160, A0A1V9G2M6)
